Gut microbiome atlas model msp_0894: Vitamin B6 metabolism
Organism: unclassified Prevotella (metagenomic species pangenome msp_0894)
7 reactions.
The model file names no subsystems; reactions are grouped by the subsystem or pathway that their identifiers have in BiGG, VMH, KEGG or MetaCyc, so a group may be only a fragment of its pathway.

1. ATP:pyridoxal 5'-phosphotransferase, EC 2.7.1.35
   ATP + Pyridoxal => ADP + Pyridoxal phosphate  (cytosol)

2. ATP:pyridoxal 5'-phosphotransferase, EC 2.7.1.35
   ATP + Pyridoxol => ADP + Pyridoxine phosphate  (cytosol)

3. ATP:pyridoxal 5'-phosphotransferase, EC 2.7.1.35
   ATP + PM => ADP + Pyridoxamine phosphate  (cytosol)

4. O-Phospho-4-hydroxy-L-threonine:2-oxoglutarate aminotransferase, EC 2.6.1.52
   2-Oxoglutarate + 4-(Phosphonooxy)-threonine <=> L-Glutamate + 2-Oxo-3-hydroxy-4-phosphobutanoate  (cytosol)

5. O-Phospho-4-hydroxy-L-threonine phospho-lyase (adding water), EC 4.2.3.1
   H2O + 4-(Phosphonooxy)-threonine => Phosphate + H+ + 4-Hydroxy-L-threonine  (cytosol)

6. NAD-dependent threonine 4-phosphate dehydrogenase, EC 1.1.1.262
   NAD + 4-(Phosphonooxy)-threonine <=> NADH + H+ + 2-Amino-3-oxo-4-phosphonooxybutyrate  (cytosol)

7. rxn05116
   H+ + 2-Amino-3-oxo-4-phosphonooxybutyrate => CO2 + 3-Amino-2-oxopropyl phosphate  (cytosol)